Citrate cycle (TCA cycle) - Rouxiella badensis subsp. acadiensis
KEGG pathway rbad00020
Organism: Rouxiella badensis subsp. acadiensis (Prokaryotes > Bacteria > Enterobacteria > Rouxiella)
Projected from a reference pathway through KEGG orthologs, so not all of it need apply to this organism.
Class: Metabolism > Carbohydrate metabolism

The citrate cycle (TCA cycle, Krebs cycle) is an important aerobic pathway for the final steps of the oxidation of carbohydrates and fatty acids. The cycle starts with acetyl-CoA, the activated form of acetate, derived from glycolysis and pyruvate oxidation for carbohydrates and from beta oxidation of fatty acids. The two-carbon acetyl group in acetyl-CoA is transferred to the four-carbon compound of oxaloacetate to form the six-carbon compound of citrate. In a series of reactions two carbons in citrate are oxidized to CO2 and the reaction pathway supplies NADH for use in the oxidative phosphorylation and other metabolic processes. The pathway also supplies important precursor metabolites including 2-oxoglutarate. At the end of the cycle the remaining four-carbon part is transformed back to oxaloacetate. According to the genome sequence data, many organisms seem to lack genes for the full cycle, but contain genes for specific segments.

[Citrate cycle (TCA cycle, Krebs cycle) (module M00009, complete in this genome)]
Step 1: Acetyl-CoA + Oxaloacetate <=> Citrate. Citrate + CoA <=> Acetyl-CoA + H2O + Oxaloacetate (R00351, EC 2.3.3.1). Catalysed by citrate synthase: H2866_13510.
Step 2: Citrate <=> Isocitrate. Citrate <=> cis-Aconitate + H2O (R01325, EC 4.2.1.3). Catalysed by aconitate hydratase: acnA (H2866_16500); aconitate hydratase 2 / 2-methylisocitrate dehydratase: acnB (H2866_11305). Then: Isocitrate <=> cis-Aconitate + H2O (R01900, EC 4.2.1.3). Catalysed by aconitate hydratase: acnA; aconitate hydratase 2 / 2-methylisocitrate dehydratase: acnB. Alternatively: Citrate <=> Isocitrate (R01324, EC 4.2.1.3). Catalysed by aconitate hydratase: acnA; aconitate hydratase 2 / 2-methylisocitrate dehydratase: acnB.
Step 3: Isocitrate => 2-Oxoglutarate. Isocitrate + NADP+ <=> Oxalosuccinate + NADPH + H+ (R01899, EC 1.1.1.42). Catalysed by isocitrate dehydrogenase: icd (H2866_15450). Then: Oxalosuccinate <=> 2-Oxoglutarate + CO2 (R00268, EC 1.1.1.42). Catalysed by isocitrate dehydrogenase: icd. Alternatively: Isocitrate + NADP+ <=> 2-Oxoglutarate + CO2 + NADPH + H+ (R00267, EC 1.1.1.42). Catalysed by isocitrate dehydrogenase: icd. Alternatively: Isocitrate + NAD+ <=> 2-Oxoglutarate + CO2 + NADH + H+ (R00709, EC 1.1.1.41). Catalysed by isocitrate dehydrogenase (NAD+): H2866_17130.
Step 4: 2-Oxoglutarate + Enzyme N6-(lipoyl)lysine => [Dihydrolipoyllysine-residue succinyltransferase] S-succinyldihydrolipoyllysine. 2-Oxoglutarate + Thiamin diphosphate <=> 3-Carboxy-1-hydroxypropyl-ThPP + CO2 (R00621, EC 1.2.4.2). Catalysed by 2-oxoglutarate dehydrogenase E1 component: sucA (H2866_13535). Then: 3-Carboxy-1-hydroxypropyl-ThPP + Enzyme N6-(lipoyl)lysine <=> [Dihydrolipoyllysine-residue succinyltransferase] S-succinyldihydrolipoyllysine + Thiamin diphosphate (R03316, EC 1.2.4.2). Catalysed by 2-oxoglutarate dehydrogenase E1 component: sucA. Alternatively: 2-Oxoglutarate + Enzyme N6-(lipoyl)lysine <=> [Dihydrolipoyllysine-residue succinyltransferase] S-succinyldihydrolipoyllysine + CO2 (R01700, EC 1.2.4.2). Catalysed by 2-oxoglutarate dehydrogenase E1 component: sucA.
Step 5: [Dihydrolipoyllysine-residue succinyltransferase] S-succinyldihydrolipoyllysine <=> Succinyl-CoA + Enzyme N6-(dihydrolipoyl)lysine. Succinyl-CoA + Enzyme N6-(dihydrolipoyl)lysine <=> CoA + [Dihydrolipoyllysine-residue succinyltransferase] S-succinyldihydrolipoyllysine (R02570, EC 2.3.1.61). Catalysed by 2-oxoglutarate dehydrogenase E2 component (dihydrolipoamide succinyltransferase): odhB (H2866_13540).
Step 6: Enzyme N6-(dihydrolipoyl)lysine <=> Enzyme N6-(lipoyl)lysine. Enzyme N6-(dihydrolipoyl)lysine + NAD+ <=> Enzyme N6-(lipoyl)lysine + NADH + H+ (R07618, EC 1.8.1.4). Catalysed by dihydrolipoyl dehydrogenase: lpdA (H2866_11295).
Step 7: Succinyl-CoA <=> Succinate. ATP + Succinate + CoA <=> ADP + Orthophosphate + Succinyl-CoA (R00405, EC 6.2.1.5). Catalysed by succinyl-CoA synthetase alpha subunit: sucD (H2866_13550); succinyl-CoA synthetase beta subunit: sucC (H2866_13545).
Step 8: Succinate <=> Fumarate. Quinone + Succinate <=> Hydroquinone + Fumarate (R02164, EC 1.3.5.1). Catalysed by succinate dehydrogenase flavoprotein subunit: sdhA (H2866_13525); succinate dehydrogenase iron-sulfur subunit: H2866_13530; succinate dehydrogenase cytochrome b subunit: sdhC (H2866_13515); succinate dehydrogenase membrane anchor subunit: sdhD (H2866_13520).
Step 9: Fumarate <=> (S)-Malate. (S)-Malate <=> Fumarate + H2O (R01082, EC 4.2.1.2). Catalysed by fumarate hydratase, class II: fumC (H2866_19640).
Step 10: (S)-Malate => Oxaloacetate. (S)-Malate + NAD+ <=> Oxaloacetate + NADH + H+ (R00342, EC 1.1.1.37). Catalysed by malate dehydrogenase: mdh (H2866_05915). Alternatively: (S)-Malate + Quinone <=> Oxaloacetate + Hydroquinone (R00361, EC 1.1.5.4). Catalysed by malate dehydrogenase (quinone): H2866_07365, mqo (H2866_17065).

[Pyruvate oxidation, pyruvate => acetyl-CoA (module M00307, complete in this genome)]
Step 1: Pyruvate + Thiamin diphosphate => 2-(alpha-Hydroxyethyl)thiamine diphosphate. Pyruvate + Thiamin diphosphate <=> 2-(alpha-Hydroxyethyl)thiamine diphosphate + CO2 (R00014, EC 1.2.4.1). Catalysed by pyruvate dehydrogenase E1 component: aceE (H2866_11285).
Step 2: 2-(alpha-Hydroxyethyl)thiamine diphosphate + Enzyme N6-(lipoyl)lysine <=> [Dihydrolipoyllysine-residue acetyltransferase] S-acetyldihydrolipoyllysine + Thiamin diphosphate (R03270, EC 1.2.4.1). Catalysed by pyruvate dehydrogenase E1 component: aceE.
Step 3: [Dihydrolipoyllysine-residue acetyltransferase] S-acetyldihydrolipoyllysine <=> Acetyl-CoA + Enzyme N6-(dihydrolipoyl)lysine. Acetyl-CoA + Enzyme N6-(dihydrolipoyl)lysine <=> CoA + [Dihydrolipoyllysine-residue acetyltransferase] S-acetyldihydrolipoyllysine (R02569, EC 2.3.1.12). Catalysed by pyruvate dehydrogenase E2 component (dihydrolipoyllysine-residue acetyltransferase): aceF (H2866_11290).
* Alternative to steps 1-3: Pyruvate => Acetyl-CoA. Pyruvate + CoA + NAD+ <=> Acetyl-CoA + CO2 + NADH + H+ (R00209, EC 1.2.1.104). Catalysed by pyruvate dehydrogenase E1 component: aceE; dihydrolipoyl dehydrogenase: lpdA; pyruvate dehydrogenase E2 component (dihydrolipoyllysine-residue acetyltransferase): aceF.
Step 4: Enzyme N6-(dihydrolipoyl)lysine <=> Enzyme N6-(lipoyl)lysine. Reaction R07618 (lpdA), as in step 6 of module M00009.

[Further reactions]
* Oxaloacetate => Phosphoenolpyruvate. ATP + Oxaloacetate <=> ADP + Phosphoenolpyruvate + CO2 (R00341, EC 4.1.1.49). Catalysed by phosphoenolpyruvate carboxykinase (ATP): pckA (H2866_06870).

[Compounds on the reference map, across all species]
Pyruvate; Acetyl-CoA; 2-Oxoglutarate; Oxaloacetate; Succinate; Thiamin diphosphate; Phosphoenolpyruvate; Succinyl-CoA; Fumarate; (S)-Malate; Citrate; Isocitrate; cis-Aconitate; 2-(alpha-Hydroxyethyl)thiamine diphosphate; Oxalosuccinate; 3-Carboxy-1-hydroxypropyl-ThPP; Enzyme N6-(lipoyl)lysine; Enzyme N6-(dihydrolipoyl)lysine; [Dihydrolipoyllysine-residue succinyltransferase] S-succinyldihydrolipoyllysine; [Dihydrolipoyllysine-residue acetyltransferase] S-acetyldihydrolipoyllysine

[Modules complete in this genome]
* Citrate cycle, first carbon oxidation, oxaloacetate => 2-oxoglutarate (M00010)
* Citrate cycle, second carbon oxidation, 2-oxoglutarate => oxaloacetate (M00011)
* Gluconeogenesis, oxaloacetate => fructose-6P (M00003)
* Citrate cycle (TCA cycle, Krebs cycle) (M00009)
* Pyruvate oxidation, pyruvate => acetyl-CoA (M00307)

[Related pathways]
* Glycolysis / Gluconeogenesis; Ascorbate and aldarate metabolism; Fatty acid biosynthesis; Fatty acid degradation; Oxidative phosphorylation; Arginine biosynthesis; Alanine, aspartate and glutamate metabolism; Valine, leucine and isoleucine degradation; Tyrosine metabolism; D-Amino acid metabolism; Glyoxylate and dicarboxylate metabolism
